Organism: Methanobrevibacter ruminantium M1. Proteins placed by automatic annotation (unreviewed entries).

Sub-pathway: D-glyceraldehyde 3-phosphate from glycerone phosphate
Step 1 of 1: triose-phosphate isomerase (EC 5.3.1.1). Genes: tpiA (mru_1822, D3DZJ4)
  D-glyceraldehyde 3-phosphate = dihydroxyacetone phosphate [RHEA:18585]

Sub-pathway: pyruvate from D-glyceraldehyde 3-phosphate
Step 1 of 5: glyceraldehyde-3-phosphate dehydrogenase (phosphorylating) (EC 1.2.1.12); glyceraldehyde-3-phosphate dehydrogenase (NAD(P)(+)) (phosphorylating) (EC 1.2.1.59). Genes: gap (mru_1856, D3DZM8)
  D-glyceraldehyde 3-phosphate + phosphate + NAD(+) = (2R)-3-phospho-glyceroyl phosphate + NADH + H(+) [RHEA:10300]
  D-glyceraldehyde 3-phosphate + phosphate + NADP(+) = (2R)-3-phospho-glyceroyl phosphate + NADPH + H(+) [RHEA:10296]
Step 2 of 5: phosphoglycerate kinase (EC 2.7.2.3). Genes: pgk (mru_1821, D3DZJ3)
  (2R)-3-phosphoglycerate + ATP = (2R)-3-phospho-glyceroyl phosphate + ADP [RHEA:14801]
Step 3 of 5: phosphoglycerate mutase (2,3-diphosphoglycerate-dependent) (EC 5.4.2.11); phosphoglycerate mutase (2,3-diphosphoglycerate-independent) (EC 5.4.2.12). Genes: apgM1 (mru_0459, D3E127), apgM2 (mru_1139, D3E378)
  (2R)-2-phosphoglycerate = (2R)-3-phosphoglycerate [RHEA:15901]
Step 4 of 5: phosphopyruvate hydratase (EC 4.2.1.11). Genes: eno (mru_0914, D3E2K4)
  (2R)-2-phosphoglycerate = phosphoenolpyruvate + H2O [RHEA:10164]
Step 5 of 5: pyruvate kinase (EC 2.7.1.40). Genes: pykA (mru_0635, D3E1S5)
  pyruvate + ATP = phosphoenolpyruvate + ADP + H(+) [RHEA:18157]

Pathway: glycolysis (carbohydrate degradation) in Methanobrevibacter ruminantium M1.
